Heparin biosynthesis in Pseudonaja textilis

Class: Glycan metabolism. Proteins placed by automatic annotation (unreviewed entries).

Member: heparosan-N-sulfate-glucuronate 5-epimerase (EC 5.1.3.17). Genes: GLCE (A0A670ZHZ0)
  [heparosan-N-sulfate](n) = [heparan-N-sulfate](n) [RHEA:20197]
Member: [heparan sulfate]-glucosamine N-sulfotransferase (EC 2.8.2.8). Genes: NDST1 (A0A670Z796)
  alpha-D-glucosaminyl-[heparan sulfate](n) + 3'-phosphoadenylyl sulfate = N-sulfo-alpha-D-glucosaminyl-[heparan sulfate](n) + adenosine 3',5'-bisphosphate + 2 H(+) [RHEA:21980]
Other members. Genes: NDST2 (A0A670Y0I5), NDST3 (A0A670Y9S3), NDST4 (A0A670YJC5)
